One subsystem of Chlorella Ohadii GEM (fayazsoleymani/c_ohadii_GEM), a genome-scale metabolic model of Chlorella ohadii: 6 reactions and 10 genes.
The model file names no subsystems; reactions are grouped by the subsystem or pathway that their identifiers have in BiGG, VMH, KEGG or MetaCyc, so a group may be only a fragment of its pathway.

reaction | equation | compartment | EC | gene rule | PMID
sedoheptulose-7-phosphate:D-glyceraldehyde-3-phosphate glycoaldehyde transferase;transketolase | D-SEDOHEPTULOSE-7-P + D-glyceraldehyde 3-phosphate => RIBOSE-5P + D-xylulose 5-phosphate | chloroplast | 2.2.1.1 | KAI7835555.1 | -
ribulose-phosphate 3-epimerase;ribulose phosphate 3-epimerase;pentose-5-phosphate 3-epimerase | D-xylulose 5-phosphate => D-ribulose 5-phosphate | chloroplast | 5.1.3.1 | KAI7843112.1 and KAI7845266.1 | -
ribose-5-phosphate isomerase A;ribose 5-phosphate isomerase | D-ribulose 5-phosphate => RIBOSE-5P | chloroplast | 5.3.1.6 | KAI7841747.1 | -
6-phosphofructose kinase;6-phosphofructokinase | ATP [chloroplast] + beta-D-fructofuranose 6-phosphate [chloroplast] + 0.000141032 prot_KAI7844818.1 [0] => beta-D-fructose 1,6-bisphosphate [chloroplast] + H+ [chloroplast] + ADP [chloroplast] | several | 2.7.1.11 | KAI7838960.1 | -
fructose-1,6-bisphosphate aldolase;D-fructose-1,6-bisphosphate D-glyceraldehyde-3-phosphate-lyase (glycerone-phosphate-forming);fructose bisphosphate aldolase;fructose-bisphosphate aldolase;D-fructose 1,6-bisphosphate aldolase | D-glyceraldehyde 3-phosphate + glycerone phosphate => beta-D-fructose 1,6-bisphosphate | chloroplast | 4.1.2.13 | KAI7838012.1 or KAI7844816.1 or KAI7840764.1 or KAI7838013.1 or KAI7840511.1 | -
D-fructose 6-phosphate:D-glyceraldehyde-3-phosphate glycolaldehydetransferase;transketolase | D-glyceraldehyde 3-phosphate + beta-D-fructofuranose 6-phosphate => D-xylulose 5-phosphate + D-erythrose 4-phosphate | chloroplast | 2.2.1.1 | KAI7835555.1 | -

Genes: KAI7835555.1, KAI7838960.1, KAI7843112.1, KAI7845266.1, KAI7838012.1, KAI7844816.1, KAI7840764.1, KAI7838013.1, KAI7840511.1, KAI7841747.1

Subsystem: formaldehyde assimilation II (assimilatory RuMP Cycle)